# Redox homeostasis > glutathione-based redox regulation > glutathione degradation

Organism: Spirodela polyrhiza
Source: MapMan bin assignment (MapMan store resource 545)

Redox homeostasis > glutathione-based redox regulation > glutathione degradation > gamma-glutamyl cyclotransferase (3):
- spipo10g0001600
- spipo15g0023000
- spipo28g0025100

Redox homeostasis > glutathione-based redox regulation > glutathione degradation > oxoprolinase (1):
spipo3g0070000

Redox homeostasis > glutathione-based redox regulation > glutathione degradation > deaminated-glutathione amidase (1):
- spipo6g0068300

Identifier: 10.3.2
Parent bin: Redox homeostasis > glutathione-based redox regulation
Child terms with annotated genes: Redox homeostasis > glutathione-based redox regulation > glutathione degradation > gamma-glutamyl cyclotransferase (3); Redox homeostasis > glutathione-based redox regulation > glutathione degradation > oxoprolinase (1); Redox homeostasis > glutathione-based redox regulation > glutathione degradation > deaminated-glutathione amidase (1)
